Lanosterol biosynthesis in Nannizzia gypsea CBS 118893

Class: Terpene metabolism. Proteins placed by automatic annotation (unreviewed entries).

Sub-pathway: lanosterol from farnesyl diphosphate
Step 1 of 3: squalene synthase (EC 2.5.1.21). Genes: MGYG_07528 (E4V3E7)
  2 (2E,6E)-farnesyl diphosphate + NADPH + H(+) = squalene + 2 diphosphate + NADP(+) [RHEA:32295]
  2 (2E,6E)-farnesyl diphosphate + NADH + H(+) = squalene + 2 diphosphate + NAD(+) [RHEA:32299]
Step 2 of 3: squalene monooxygenase (EC 1.14.14.17). Genes: MGYG_07358 (E4V2X6)
  squalene + reduced [NADPH--hemoprotein reductase] + O2 = (S)-2,3-epoxysqualene + oxidized [NADPH--hemoprotein reductase] + H2O + H(+) [RHEA:25282]
